Glutathione metabolism in Xenorhabdus khoisanae

Class: Sulfur metabolism. Proteins placed by automatic annotation (unreviewed entries).

Member: gamma-glutamyltransferase (EC 2.3.2.2); glutathione gamma-glutamate hydrolase (EC 3.4.19.13). Genes: AB204_05390 (A0A0J5ISF5)
  an N-terminal (5-L-glutamyl)-[peptide] + an alpha-amino acid = 5-L-glutamyl amino acid + an N-terminal L-alpha-aminoacyl-[peptide] [RHEA:23904]
  glutathione + H2O = L-cysteinylglycine + L-glutamate [RHEA:28807]
  an S-substituted glutathione + H2O = an S-substituted L-cysteinylglycine + L-glutamate [RHEA:59468]
